Pathway: Thiamine metabolism - Marinilongibacter aquaticus
KEGG pathway maqa00730
Organism: Marinilongibacter aquaticus (Prokaryotes > Bacteria > Bacteroidota > Marinilongibacter)
Derived from the reference map by orthology, which does not show that the pathway is active here.
Only part of this genome's gene assignments is listed here.
Class: Metabolism > Metabolism of cofactors and vitamins

Reactions:
* Thiamin monophosphate => Thiamin diphosphate. ATP + Thiamin monophosphate <=> ADP + Thiamin diphosphate (R00617, EC 2.7.4.16). Catalysed by thiamine-monophosphate kinase: thiL (LAG90_18685).
* Thiamin monophosphate => Thiamine. Thiamin monophosphate + H2O <=> Thiamine + Orthophosphate (R02135, EC 3.1.3.100). Catalysed by ribosome biogenesis GTPase / thiamine phosphate phosphatase: rsgA (LAG90_08120).
* Thiamine => Thiamin diphosphate. ATP + Thiamine <=> AMP + Thiamin diphosphate (R00619, EC 2.7.6.2). Catalysed by thiamine pyrophosphokinase: LAG90_13685.
* Thiamin diphosphate => Thiamin monophosphate. Thiamin diphosphate + H2O <=> Thiamin monophosphate + Orthophosphate (R00615, EC 3.6.1.-). Catalysed by ribosome biogenesis GTPase / thiamine phosphate phosphatase: rsgA.
* D-Glyceraldehyde 3-phosphate + Pyruvate => 1-Deoxy-D-xylulose 5-phosphate. Pyruvate + D-Glyceraldehyde 3-phosphate <=> 1-Deoxy-D-xylulose 5-phosphate + CO2 (R05636, EC 2.2.1.7). Catalysed by 1-deoxy-D-xylulose-5-phosphate synthase: dxs (LAG90_11585).
